# Cell wall organisation > pectin > modification and degradation > pectate lyase

Organism: Beta vulgaris subsp. vulgaris
Source: MapMan bin assignment (MapMan store resource 534)

Genes assigned to this bin (13):
bv7_179150_aspd, bv3_056470_akqt, bv7_171650_znyz, bv7_167220_ooua, bv6_147440_tgxc, bv6_154550_fmzu, bv7_157420_nccy, bv3_049770_iiws, bv6_154540_uozn, bv2_040390_fynm, bv3_069240_kufg, bv5_115140_ezoj, bv7_176940_irqf

Identifier: 21.3.5.2
Parent bin: Cell wall organisation > pectin > modification and degradation
